FMN biosynthesis in Halorubrum vacuolatum

Class: Cofactor biosynthesis. Proteins placed by automatic annotation (unreviewed entries).

Sub-pathway: FMN from riboflavin (CTP route)
Step 1 of 1: CTP-dependent riboflavin kinase (EC 2.7.1.161). Genes: SAMN06264855_10583 (A0A238W3C8)
  riboflavin + CTP = CDP + FMN + H(+) [RHEA:25021]
